Organism: Actinidia chinensis
Source: MapMan bin assignment (PLAZA 5.0)

Regulatory protein (2):
Actinidia04135, Actinidia17324

Regulatory protein (1):
Actinidia37249

Lignin polymerization scaffold protein (6):
Actinidia04014, Actinidia03910, Actinidia24227, Actinidia05400, Actinidia37075, Actinidia19885

MapMan bin: Cell wall organisation > Casparian strip formation
Identifier: 21.10
Parent bin: Cell wall organisation
Child terms with annotated genes: Cell wall organisation > Casparian strip formation > regulatory protein (MYB36) (2); Cell wall organisation > Casparian strip formation > regulatory protein (ESB1) (1); Cell wall organisation > Casparian strip formation > lignin polymerization scaffold protein (CASP) (6)
